Propanoyl-CoA degradation in Mycobacterium innocens

Class: Metabolic intermediate metabolism. Proteins placed by automatic annotation (unreviewed entries).

Sub-pathway: succinyl-CoA from propanoyl-CoA
Step 3 of 3: methylmalonyl-CoA mutase (EC 5.4.99.2). Genes: mutA (LAUMK13_02281, A0A498PYS7)
  (R)-methylmalonyl-CoA = succinyl-CoA [RHEA:22888]
